A KEGG organism pathway
Organism: Anaerobacillus isosaccharinicus (Prokaryotes > Bacteria > Bacilli > Anaerobacillus)
Derived from the reference map by orthology, which does not show that the pathway is active here.

[Reaction sequence 1 (genes listed for only part of it)]
(1) CO2 + D-Ribulose 1,5-bisphosphate => 3-Phospho-D-glycerate. Reaction R00024. No gene is listed for this step.
(2) 3-Phospho-D-glycerate => 3-Phospho-D-glyceroyl phosphate. ATP + 3-Phospho-D-glycerate <=> ADP + 3-Phospho-D-glyceroyl phosphate (R01512, EC 2.7.2.3). Catalysed by phosphoglycerate kinase: AWH56_004645.
(3) 3-Phospho-D-glyceroyl phosphate => D-Glyceraldehyde 3-phosphate. D-Glyceraldehyde 3-phosphate + Orthophosphate + NAD+ <=> 3-Phospho-D-glyceroyl phosphate + NADH + H+ (R01061, EC 1.2.1.12, 1.2.1.59). Catalysed by glyceraldehyde 3-phosphate dehydrogenase (phosphorylating): gap (AWH56_004650); glyceraldehyde-3-phosphate dehydrogenase (NAD(P)+) (phosphorylating): AWH56_014365. Alternatively: D-Glyceraldehyde 3-phosphate + Orthophosphate + NADP+ <=> 3-Phospho-D-glyceroyl phosphate + NADPH + H+ (R01063, EC 1.2.1.59). Catalysed by glyceraldehyde-3-phosphate dehydrogenase (NAD(P)+) (phosphorylating): AWH56_014365.
(4) D-Glyceraldehyde 3-phosphate <=> Glycerone phosphate (R01015, EC 5.3.1.1). Catalysed by triosephosphate isomerase (TIM): tpiA (AWH56_004640).
(5) D-Glyceraldehyde 3-phosphate + Glycerone phosphate => D-Fructose 1,6-bisphosphate. D-Fructose 1,6-bisphosphate <=> Glycerone phosphate + D-Glyceraldehyde 3-phosphate (R01068, EC 4.1.2.13). Catalysed by fructose-bisphosphate aldolase, class II: AWH56_006430.
(6) D-Fructose 1,6-bisphosphate => D-Fructose 6-phosphate. D-Fructose 1,6-bisphosphate + H2O <=> D-Fructose 6-phosphate + Orthophosphate (R00762, EC 3.1.3.11). Catalysed by fructose-1,6-bisphosphatase II: glpX (AWH56_006415), glpX (AWH56_010910).
(7) D-Fructose 6-phosphate + D-Glyceraldehyde 3-phosphate <=> D-Erythrose 4-phosphate + D-Xylulose 5-phosphate (R01067, EC 2.2.1.1). Catalysed by transketolase: tkt (AWH56_017820).
(8) D-Erythrose 4-phosphate + Glycerone phosphate => Sedoheptulose 1,7-bisphosphate. Sedoheptulose 1,7-bisphosphate <=> Glycerone phosphate + D-Erythrose 4-phosphate (R01829, EC 4.1.2.13). Catalysed by fructose-bisphosphate aldolase, class II: AWH56_006430.
(9) From the product of step 7: D-Erythrose 4-phosphate + D-Fructose 6-phosphate => Sedoheptulose 7-phosphate + D-Glyceraldehyde 3-phosphate. Sedoheptulose 7-phosphate + D-Glyceraldehyde 3-phosphate <=> D-Erythrose 4-phosphate + D-Fructose 6-phosphate (R08575, EC 2.2.1.2). Catalysed by transaldolase: fsa (AWH56_006425).
(10) From the product of step 8: Sedoheptulose 1,7-bisphosphate => Sedoheptulose 7-phosphate. Reaction R01845. No gene is listed for this step.
(11) Sedoheptulose 7-phosphate + D-Glyceraldehyde 3-phosphate <=> D-Ribose 5-phosphate + D-Xylulose 5-phosphate (R01641, EC 2.2.1.1). Catalysed by transketolase: tkt.
(12) D-Ribose 5-phosphate <=> D-Ribulose 5-phosphate (R01056, EC 5.3.1.6). Catalysed by ribose 5-phosphate isomerase B: rpiB (AWH56_006350).
(13) From the product of step 11: D-Xylulose 5-phosphate => D-Ribulose 5-phosphate. D-Ribulose 5-phosphate <=> D-Xylulose 5-phosphate (R01529, EC 5.1.3.1). Catalysed by ribulose-phosphate 3-epimerase: rpe (AWH56_017055).
(14) D-Ribulose 5-phosphate => D-Ribulose 1,5-bisphosphate. Reaction R01523. No gene is listed for this step.

[Further reactions]
- Oxaloacetate => (S)-Malate. (S)-Malate + NAD+ <=> Oxaloacetate + NADH + H+ (R00342, EC 1.1.1.37). Catalysed by malate dehydrogenase: mdh (AWH56_014310).
- Oxaloacetate => Phosphoenolpyruvate. ATP + Oxaloacetate <=> ADP + Phosphoenolpyruvate + CO2 (R00341, EC 4.1.1.49). Catalysed by phosphoenolpyruvate carboxykinase (ATP): pckA (AWH56_013440).

Name of this pathway: Carbon fixation in photosynthetic organisms - Anaerobacillus isosaccharinicus
KEGG pathway aia00710
Class: Metabolism > Energy metabolism
